Hydrogenophaga_aromaticivorans_glc_nh3 (FreilichLab/Supplementary_methanogenesis): Valine, leucine and isoleucine degradation
Organism: Hydrogenophaga aromaticivorans
17 reactions and 64 genes.
The model file names no subsystems; reactions are grouped by the subsystem or pathway that their identifiers have in BiGG, VMH, KEGG or MetaCyc, so a group may be only a fragment of its pathway.

- 2-methyl-3-hydroxy-butyryl-CoA + NAD <=> H+ + NADH + 2-Methylacetoacetyl-CoA in the cytosol_0. (2S,3S)-3-hydroxy-2-methylbutanoyl-CoA:NAD+ oxidoreductase (EC 1.1.1.178, 1.1.1.35), encoded by fig_6666666_941697_peg_5284 or fig_6666666_941697_peg_1954 or fig_6666666_941697_peg_2039 or fig_6666666_941697_peg_3034 or fig_6666666_941697_peg_4462 or fig_6666666_941697_peg_1245 or fig_6666666_941697_peg_1488.
- Acetyl-CoA + Propionyl-CoA <=> CoA + 2-Methylacetoacetyl-CoA in the cytosol_0. acetyl CoA propanoyl CoA 2 C acetyltransferase (EC 2.3.1.16, 2.3.1.9), encoded by fig_6666666_941697_peg_1953 or fig_6666666_941697_peg_2040 or fig_6666666_941697_peg_202 or fig_6666666_941697_peg_1461 or fig_6666666_941697_peg_1487 or fig_6666666_941697_peg_5134 or fig_6666666_941697_peg_1431.
- 3-Oxo-2-methylpropanoate + L-Alanine <=> L-3-Amino-isobutyrate + Pyruvate in the cytosol_0. L-Alanine:3-oxopropanoate aminotransferase (EC 2.6.1.18), encoded by fig_6666666_941697_peg_3889 or fig_6666666_941697_peg_3197.
- 2-Oxoglutarate + L-Valine <=> L-Glutamate + 3-Methyl-2-oxobutanoate in the cytosol_0. L-Valine:2-oxoglutarate aminotransferase (EC 2.6.1.42, 2.6.1.6), encoded by fig_6666666_941697_peg_3534.
- L-Leucine + 2-Oxoglutarate <=> L-Glutamate + 4MOP in the cytosol_0. L-Leucine:2-oxoglutarate aminotransferase (EC 2.6.1.42, 2.6.1.6, 2.6.1.67), encoded by fig_6666666_941697_peg_3534.
- L-Isoleucine + 2-Oxoglutarate <=> 3MOP + L-Glutamate in the cytosol_0. L-Isoleucine:2-oxoglutarate aminotransferase (EC 2.6.1.42), encoded by fig_6666666_941697_peg_3534.
- FADH2 + Dimethylacryloyl-CoA => Isovaleryl-CoA + FAD in the cytosol_0. 3-Methylbutanoyl-CoA:(acceptor) 2,3-oxidoreductase (EC 1.3.8.4, 1.3.99.10, 1.3.99.3), encoded by fig_6666666_941697_peg_205.
- Dihydrolipoamide + Isovaleryl-CoA <=> S-(3-Methylbutanoyl)-dihydrolipoamide-E + CoA in the cytosol_0. 3 methylbutanoyl CoA enzyme N6 dihydrolipoyllysine S 3 methylbutanoyltransferase (EC 2.3.1.168), encoded by fig_6666666_941697_peg_59.
- Methacrylyl-CoA + H2O <=> (S)-3-Hydroxyisobutyryl-CoA in the cytosol_0. (S)-3-Hydroxyisobutyryl-CoA hydro-lyase (EC 4.2.1.17), encoded by fig_6666666_941697_peg_1448 or fig_6666666_941697_peg_50 or fig_6666666_941697_peg_1126 or fig_6666666_941697_peg_1445 or fig_6666666_941697_peg_2039 or fig_6666666_941697_peg_2952 or fig_6666666_941697_peg_1724 or fig_6666666_941697_peg_3903 or fig_6666666_941697_peg_782 or fig_6666666_941697_peg_3031 or fig_6666666_941697_peg_1393 or fig_6666666_941697_peg_4066 or fig_6666666_941697_peg_4121 or fig_6666666_941697_peg_1432 or fig_6666666_941697_peg_3976 or fig_6666666_941697_peg_1479 or fig_6666666_941697_peg_4602 or fig_6666666_941697_peg_330 or fig_6666666_941697_peg_5284 or fig_6666666_941697_peg_5164 or fig_6666666_941697_peg_1381 or fig_6666666_941697_peg_5282 or fig_6666666_941697_peg_1385 or fig_6666666_941697_peg_5426 or fig_6666666_941697_peg_1124 or fig_6666666_941697_peg_1344 or fig_6666666_941697_peg_1246.
- L-methylmalonyl-CoA <=> Succinyl-CoA in the cytosol_0. Methylmalonyl CoA CoA carbonylmutase (EC 5.4.99.2), encoded by fig_6666666_941697_peg_4031 or fig_6666666_941697_peg_939 or fig_6666666_941697_peg_2685.
- HMG-CoA <=> 3-Methylglutaconyl-CoA + H2O in the cytosol_0. S 3 Hydroxy 3 methylglutaryl CoA hydro lyase trans 3 methylglutaconyl CoA forming (EC 4.2.1.18), encoded by fig_6666666_941697_peg_184 or fig_6666666_941697_peg_1376.
- Dimethylacryloyl-CoA + H2CO3 + ATP <=> 3-Methylglutaconyl-CoA + H+ + Phosphate + ADP in the cytosol_0. 3-Methylcrotonoyl-CoA:carbon-dioxide ligase (ADP-forming) (EC 6.4.1.4), encoded by fig_6666666_941697_peg_1379 or fig_6666666_941697_peg_182 or fig_6666666_941697_peg_1380 or fig_6666666_941697_peg_1418 or fig_6666666_941697_peg_1417 or fig_6666666_941697_peg_188 or fig_6666666_941697_peg_1377 or fig_6666666_941697_peg_4100 or fig_6666666_941697_peg_1375 or fig_6666666_941697_peg_1442.
- 2-methyl-3-hydroxy-butyryl-CoA <=> Tiglyl-CoA + H2O in the cytosol_0. (2S,3S)-3-Hydroxy-2-methylbutanoyl-CoA hydro-liase (EC 4.2.1.17), encoded by fig_6666666_941697_peg_50 or fig_6666666_941697_peg_1448 or fig_6666666_941697_peg_1126 or fig_6666666_941697_peg_1445 or fig_6666666_941697_peg_2952 or fig_6666666_941697_peg_2039 or fig_6666666_941697_peg_3903 or fig_6666666_941697_peg_1724 or fig_6666666_941697_peg_782 or fig_6666666_941697_peg_3031 or fig_6666666_941697_peg_1393 or fig_6666666_941697_peg_1432 or fig_6666666_941697_peg_4121 or fig_6666666_941697_peg_4066 or fig_6666666_941697_peg_1954 or fig_6666666_941697_peg_3976 or fig_6666666_941697_peg_1479 or fig_6666666_941697_peg_4602 or fig_6666666_941697_peg_330 or fig_6666666_941697_peg_5284 or fig_6666666_941697_peg_5164 or fig_6666666_941697_peg_1381 or fig_6666666_941697_peg_5282 or fig_6666666_941697_peg_1385 or fig_6666666_941697_peg_5426 or fig_6666666_941697_peg_1344 or fig_6666666_941697_peg_1124 or fig_6666666_941697_peg_1246 or fig_6666666_941697_peg_1488.
- H2CO3 + Propionyl-CoA + ATP => H+ + Phosphate + ADP + D-methylmalonyl-CoA in the cytosol_0. Propanoyl-CoA:carbon-dioxide ligase (ADP-forming) (EC 6.4.1.3), encoded by fig_6666666_941697_peg_942 or fig_6666666_941697_peg_941.
- L-methylmalonyl-CoA <=> D-methylmalonyl-CoA in the cytosol_0. Methylmalonyl CoA epimerase (EC 5.1.99.1), encoded by fig_6666666_941697_peg_944 or fig_6666666_941697_peg_134 or fig_6666666_941697_peg_3687.
- Dihydrolipoamide + 2-Methylbutyryl-CoA <=> CoA + S-(2-Methylbutanoyl)-dihydrolipoamide-E in the cytosol_0. S 2 methylbutanoyl CoA enzyme N6 dihydrolipoyllysine S 2 methylbutanoyltransferase (EC 2.3.1.168), encoded by fig_6666666_941697_peg_59.
- Dihydrolipoamide + Isobutyryl-CoA <=> S-(2-Methylpropionyl)-dihydrolipoamide + CoA in the cytosol_0. 2 methylpropanoyl CoA enzyme N6 dihydrolipoyllysine S 2 methylpropanoyltransferase (EC 2.3.1.168), encoded by fig_6666666_941697_peg_59.